Organism: Epilithonimonas vandammei. Proteins placed by automatic annotation (unreviewed entries).

Sub-pathway: menaquinol from 1,4-dihydroxy-2-naphthoate
Step 1 of 2: 1,4-dihydroxy-2-naphthoate polyprenyltransferase (EC 2.5.1.74). Genes: menA (EIB74_09865, A0A3G8Y5D8)
  an all-trans-polyprenyl diphosphate + 1,4-dihydroxy-2-naphthoate + H(+) = a 2-demethylmenaquinol + CO2 + diphosphate [RHEA:26478]
Step 2 of 2: demethylmenaquinone methyltransferase (EC 2.1.1.163). Genes: ubiE (EIB74_07725, A0A3G8Y3F8)
  a 2-demethylmenaquinol + S-adenosyl-L-methionine = a menaquinol + S-adenosyl-L-homocysteine + H(+) [RHEA:42640]

Not placed at a step:
Member: 2-succinyl-5-enolpyruvyl-6-hydroxy-3-cyclohexene-1-carboxylic-acid synthase (EC 2.2.1.9). Genes: menD (EIB74_02560, A0A3G8Y115)
  isochorismate + 2-oxoglutarate + H(+) = 5-enolpyruvoyl-6-hydroxy-2-succinyl-cyclohex-3-ene-1-carboxylate + CO2 [RHEA:25593]
Member: 1,4-dihydroxy-2-naphthoyl-CoA synthase (EC 4.1.3.36). Genes: menB (EIB74_09870, A0A3G8YG17)
  2-succinylbenzoyl-CoA + H(+) = 1,4-dihydroxy-2-naphthoyl-CoA + H2O [RHEA:26562]

Pathway: menaquinone biosynthesis (quinol/quinone metabolism) in Epilithonimonas vandammei.
